L-phenylalanine biosynthesis in Actinobaculum massiliense ACS-171-V-Col2

Class: Amino-acid biosynthesis. Proteins placed by automatic annotation (unreviewed entries).

Sub-pathway: phenylpyruvate from prephenate
Step 1 of 1: prephenate dehydratase (EC 4.2.1.51). Genes: pheA (HMPREF9233_00821, K9EHY9)
  prephenate + H(+) = 3-phenylpyruvate + CO2 + H2O [RHEA:21648]
